Target: Tctn2
Organism: Mus musculus (translated from human by orthology)
Evidence: text mining, prediction, high-throughput screens or automatic expansion of pathway diagrams; not curated as such by hand
Identifier: Q2MV57
Protein name: Tectonic-2

Text-mined or predicted regulation:
1. Transcription factors without a cited paper, each regulates transcription of Tctn2: E2f4, Esr1, Fos, Foxa1 [PAZAR, DoRothEA confidence D]